One subsystem of EMBL GEMs Rhizobium favelukesii LPU83, a genome-scale metabolic model of Rhizobium favelukesii LPU83: 111 reactions and 84 genes.
The model file names no subsystems; reactions are grouped by the subsystem or pathway that their identifiers have in BiGG, VMH, KEGG or MetaCyc, so a group may be only a fragment of its pathway.

1. 2',3'-cyclic-nucleotide phosphodiesterase (UMP) (periplasm), EC 3.1.4.16
   2',3'-Cyclic UMP + H2O => 3'-UMP + H+  (periplasm)
   Genes: WP_024318091.1

2. 3'-nucleotidase (UMP) (periplasm), EC 3.1.3.6
   3'-UMP + H2O => Phosphate + Uridine  (periplasm)
   Genes: WP_024318091.1

3. 2',3'-cyclic-nucleotide phosphodiesterase (CMP) (periplasm), EC 3.1.4.16
   2',3'-Cyclic CMP + H2O => 3'-cmp + H+  (periplasm)
   Genes: WP_024318091.1

4. 3'-nucleotidase (CMP) (periplasm), EC 3.1.3.6
   3'-cmp + H2O => Cytidine + Phosphate  (periplasm)
   Genes: WP_024318091.1

5. 2',3'-cyclic-nucleotide phosphodiesterase (AMP) (periplasm), EC 3.1.4.16
   2',3'-Cyclic AMP + H2O => 3'-AMP + H+  (periplasm)
   Genes: WP_024318091.1

6. 3'-nucleotidase (AMP) (periplasm), EC 3.1.3.6
   3'-AMP + H2O => Adenosine + Phosphate  (periplasm)
   Genes: WP_024318091.1

7. 2',3'-cyclic-nucleotide phosphodiesterase (GMP) (periplasm), EC 3.1.4.16
   2',3'-Cyclic GMP + H2O => 3'-GMP + H+  (periplasm)
   Genes: WP_024318091.1

8. 3'-nucleotidase (GMP) (periplasm), EC 3.1.3.6
   3'-GMP + H2O => Guanosine + Phosphate  (periplasm)
   Genes: WP_024318091.1

9. Adenylate kinase, EC 2.7.4.3
   AMP + ATP <=> 2 ADP  (cytosol)
   Genes: WP_024314766.1

10. Adentylate kinase (GTP), EC 2.7.4.4
   AMP + GTP <=> ADP + GDP  (cytosol)
   Genes: WP_024314766.1

11. Adenylate cyclase, EC 4.6.1.1
   ATP => CAMP + Diphosphate  (cytosol)
   Genes: WP_024314377.1 or WP_024317175.1 or WP_024318505.1 or WP_024318895.1 or WP_024319029.1 or (WP_024317038.1 and WP_024318020.1)

12. 3',5'-cyclic-nucleotide phosphodiesterase, EC 3.1.4.53
   CAMP + H2O => AMP + H+  (cytosol)
   Genes: WP_024313869.1

13. AMP nucleosidase, EC 3.2.2.4
   AMP + H2O => Adenine + Alpha-D-Ribose 5-phosphate  (cytosol)
   Genes: WP_024313723.1

14. Adenine deaminase, EC 3.5.4.2
   Adenine + H+ + H2O => Hypoxanthine + Ammonium  (cytosol)
   Genes: WP_024313939.1 or WP_024315462.1

15. Hypoxanthine dehydrogenase, EC 1.17.1.4
   H2O + Hypoxanthine + NAD+ => H+ + NADH + Xanthine  (cytosol)
   Genes: WP_024312724.1 or WP_024312725.1 or (WP_024313967.1 and WP_024313968.1)

16. Purine-nucleoside phosphorylase (Xanthosine), EC 2.4.2.1
   Phosphate + Xanthosine <=> Alpha-D-Ribose 1-phosphate + Xanthine  (cytosol)
   Genes: WP_024313425.1

17. Purine-nucleoside phosphorylase (Adenosine), EC 2.4.2.1
   Adenosine + Phosphate <=> Adenine + Alpha-D-Ribose 1-phosphate  (cytosol)
   Genes: WP_024313425.1

18. Adenine phosphoribosyltransferase, EC 2.4.2.8
   Adenine + 5-Phospho-alpha-D-ribose 1-diphosphate => AMP + Diphosphate  (cytosol)
   Genes: WP_024313881.1 or WP_024316197.1

19. Purine-nucleoside phosphorylase (Deoxyadenosine), EC 2.4.2.1
   Deoxyadenosine + Phosphate <=> 2-Deoxy-D-ribose 1-phosphate + Adenine  (cytosol)
   Genes: WP_024313425.1

20. Deoxyuridine phosphorylase, EC 2.4.2.4
   Deoxyuridine + Phosphate <=> 2-Deoxy-D-ribose 1-phosphate + Uracil  (cytosol)
   Genes: WP_024313423.1 or WP_024313425.1

21. Purine-nucleoside phosphorylase (Deoxyguanosine), EC 2.4.2.4
   Deoxyguanosine + Phosphate <=> 2-Deoxy-D-ribose 1-phosphate + Guanine  (cytosol)
   Genes: WP_024313425.1

22. Purine-nucleoside phosphorylase (Deoxyinosine), EC 2.4.2.4
   Deoxyinosine + Phosphate <=> 2-Deoxy-D-ribose 1-phosphate + Hypoxanthine  (cytosol)
   Genes: WP_024313425.1

23. Thymidine phosphorylase, EC 2.4.2.4
   Phosphate + Thymidine <=> 2-Deoxy-D-ribose 1-phosphate + Thymine  (cytosol)
   Genes: WP_024313423.1

24. Hypoxanthine phosphoribosyltransferase (Hypoxanthine), EC 2.4.2.8
   Hypoxanthine + 5-Phospho-alpha-D-ribose 1-diphosphate => IMP + Diphosphate  (cytosol)
   Genes: WP_024316197.1 or WP_024317863.1

25. Purine-nucleoside phosphorylase (Inosine), EC 2.4.2.15
   Inosine + Phosphate <=> Hypoxanthine + Alpha-D-Ribose 1-phosphate  (cytosol)
   Genes: WP_024313425.1

26. Purine-nucleoside phosphorylase (Guanosine), EC 2.4.2.15
   Guanosine + Phosphate <=> Guanine + Alpha-D-Ribose 1-phosphate  (cytosol)
   Genes: WP_024313425.1

27. Guanine deaminase, EC 3.5.4.3
   Guanine + H+ + H2O => Ammonium + Xanthine  (cytosol)
   Genes: WP_024313974.1

28. Xanthine dehydrogenase, EC 1.17.1.4
   H2O + NAD+ + Xanthine => H+ + NADH + Urate  (cytosol)
   Genes: WP_024312724.1 or WP_024312725.1 or (WP_024313967.1 and WP_024313968.1)

29. Xanthine phosphoribosyltransferase, EC 2.4.2.8
   5-Phospho-alpha-D-ribose 1-diphosphate + Xanthine => Diphosphate + Xanthosine 5'-phosphate  (cytosol)
   Genes: WP_024316197.1 or WP_024317863.1

30. 5'-nucleotidase (XMP), EC 3.1.3.5
   H2O + Xanthosine 5'-phosphate => Phosphate + Xanthosine  (cytosol)
   Genes: WP_024318091.1

31. Xanthosine hydrolase, EC 3.2.2.1
   H2O + Xanthosine => D-Ribose + Xanthine  (cytosol)
   Genes: WP_024312916.1 or WP_024314506.1

32. Guanine phosphoribosyltransferase, EC 2.4.2.8
   Guanine + 5-Phospho-alpha-D-ribose 1-diphosphate => GMP + Diphosphate  (cytosol)
   Genes: WP_024316197.1 or WP_024317863.1

33. Guanylate kinase (GMP:ATP), EC 2.7.4.8
   ATP + GMP <=> ADP + GDP  (cytosol)
   Genes: WP_024316475.1

34. 5'-nucleotidase (GMP), EC 3.1.3.5
   GMP + H2O => Guanosine + Phosphate  (cytosol)
   Genes: WP_024318091.1

35. Pyrimidine oxygenase
   H+ + NADH + O2 + Uracil => NAD+ + Ureidoacrylate peracid  (cytosol)
   Genes: (WP_024312729.1 and WP_024315056.1) or (WP_024312729.1 and WP_024318797.1)

36. Peroxyureidoacrylate hydrolase, EC 3.5.1.110
   H2O + Ureidoacrylate peracid => Carbamate + H+ + Peroxyaminoacrylate  (cytosol)
   Genes: WP_024317139.1

37. Carbamate deaminase, EC 4.2.1.104
   Carbamate + 2 H+ => CO2 + Ammonium  (cytosol)
   Genes: none (spontaneous)

38. Peroxyaminoacrylate reductase
   NADH + Peroxyaminoacrylate => 3-Aminoacrylate + H2O + NAD+  (cytosol)

39. 3-aminoacrylate hydrolase, EC 3.5.1.-
   3-Aminoacrylate + H+ + H2O => Malonate semialdehyde + Ammonium  (cytosol)
   Genes: WP_024314187.1 or WP_024316309.1

40. Uracil phosphoribosyltransferase, EC 2.4.2.9
   5-Phospho-alpha-D-ribose 1-diphosphate + Uracil => Diphosphate + UMP  (cytosol)
   Genes: WP_024313419.1

41. 5'-nucleotidase (UMP), EC 3.1.3.5
   H2O + UMP => Phosphate + Uridine  (cytosol)
   Genes: WP_024318091.1

42. Uridine kinase  ATPUridine, EC 2.7.1.48
   ATP + Uridine => ADP + H+ + UMP  (cytosol)
   Genes: WP_024317620.1

43. UMP kinase, EC 2.7.4.4
   ATP + UMP <=> ADP + UDP  (cytosol)
   Genes: WP_024316951.1 or WP_082321160.1

44. Uridine kinase (GTP:Uridine), EC 2.7.1.48
   GTP + Uridine => GDP + H+ + UMP  (cytosol)
   Genes: WP_024317620.1

45. Ap4A synthetase, EC 2.7.7
   2 ATP + H+ => P1,P4-Bis(5'-adenosyl) tetraphosphate + Diphosphate  (cytosol)
   Genes: WP_024314915.1

46. Ap4A hydrolase, EC 3.6.1.41
   P1,P4-Bis(5'-adenosyl) tetraphosphate + H2O => 2 ADP + 2 H+  (cytosol)

47. ATP amine hydrolysis (spontaneous), EC 3.5.4.18
   ATP + H+ + H2O => ITP + Ammonium  (cytosol)
   Genes: none (spontaneous)

48. Adentylate kinase (ITP)
   AMP + ITP <=> ADP + IDP  (cytosol)
   Genes: WP_024314766.1

49. Nucleoside-triphosphatase (ITP), EC 3.6.1.5
   H2O + ITP => H+ + IDP + Phosphate  (cytosol)
   Genes: WP_024316028.1

50. Nucleoside triphosphate pyrophosphorylase (itp), EC 3.6.1.8
   H2O + ITP => H+ + IMP + Diphosphate  (cytosol)
   Genes: WP_024314500.1

51. Cytosine deaminase, EC 3.5.4.1
   Cytosine + H+ + H2O => Ammonium + Uracil  (cytosol)
   Genes: WP_024314334.1 or WP_024315044.1 or WP_024315620.1 or WP_024318462.1

52. Cytidylate kinase (CMP), EC 2.7.4.25
   ATP + CMP <=> ADP + CDP  (cytosol)
   Genes: WP_082321160.1

53. Nucleoside-diphosphate kinase (ATP:CDP), EC 2.7.4.6
   ATP + CDP <=> ADP + CTP  (cytosol)
   Genes: WP_024314766.1 or WP_024316491.1

54. Nucleoside-triphosphatase (CTP), EC 3.6.1.5
   CTP + H2O => CDP + H+ + Phosphate  (cytosol)
   Genes: WP_024316028.1

55. Ribonucleoside-diphosphate reductase (CDP), EC 1.17.4.1
   CDP + Reduced thioredoxin => DCDP + H2O + Oxidized thioredoxin  (cytosol)
   Genes: WP_024313188.1 or WP_024317861.1 or (WP_024316208.1 and WP_024316209.1)

56. Cytidylate kinase (dCMP), EC 2.7.4.25
   ATP + DCMP <=> ADP + DCDP  (cytosol)
   Genes: WP_082321160.1

57. Nucleoside-diphosphate kinase (ATP:dCDP), EC 2.7.4.6
   ATP + DCDP <=> ADP + DCTP  (cytosol)
   Genes: WP_024314766.1 or WP_024316491.1

58. DCTP deaminase, EC 3.5.4.13
   DCTP + H+ + H2O => DUTP + Ammonium  (cytosol)
   Genes: WP_024313151.1

59. DUTP diphosphatase, EC 3.6.1.23
   DUTP + H2O => DUMP + H+ + Diphosphate  (cytosol)
   Genes: WP_024314459.1

60. 5'-nucleotidase (dUMP), EC 3.1.3.89
   DUMP + H2O => Deoxyuridine + Phosphate  (cytosol)
   Genes: WP_024318091.1

61. Deoxyuridine kinase (ATP:Deoxyuridine), EC 2.7.1.21
   ATP + Deoxyuridine => ADP + DUMP + H+  (cytosol)
   Genes: WP_024313930.1

62. Thymidylate synthase, EC 2.1.1.45
   DUMP + 5,10-Methylenetetrahydrofolate => 7,8-Dihydrofolate + DTMP  (cytosol)
   Genes: WP_024313574.1 or WP_024315966.1

63. DTMP kinase, EC 2.7.4.9
   ATP + DTMP <=> ADP + DTDP  (cytosol)
   Genes: WP_024318886.1

64. Nucleoside-diphosphate kinase (ATP:dTDP), EC 2.7.4.6
   ATP + DTDP <=> ADP + DTTP  (cytosol)
   Genes: WP_024314766.1 or WP_024316491.1

65. Nucleoside triphosphate pyrophosphorylase (dttp), EC 3.6.1.19
   DTTP + H2O => DTMP + H+ + Diphosphate  (cytosol)
   Genes: WP_024316989.1

66. 5'-nucleotidase (dTMP), EC 3.1.3.89
   DTMP + H2O => Phosphate + Thymidine  (cytosol)
   Genes: WP_024318091.1

67. Thymidine kinase (ATP:thymidine), EC 2.7.1.21
   ATP + Thymidine => ADP + DTMP + H+  (cytosol)
   Genes: WP_024313930.1

68. Uridylate kinase (dUMP), EC 2.7.4.9
   ATP + DUMP <=> ADP + DUDP  (cytosol)
   Genes: WP_024316951.1

69. Nucleoside-diphosphate kinase (ATP:dUDP), EC 2.7.4.6
   ATP + DUDP <=> ADP + DUTP  (cytosol)
   Genes: WP_024314766.1 or WP_024316491.1

70. Nucleoside triphosphate pyrophosphorylase (dctp), EC 3.6.1.65
   DCTP + H2O => DCMP + H+ + Diphosphate  (cytosol)
   Genes: WP_024316989.1 or WP_024317023.1 or WP_037069202.1

71. 5'-nucleotidase (dCMP), EC 3.1.3.89
   DCMP + H2O => Deoxycytidine + Phosphate  (cytosol)
   Genes: WP_024318091.1

72. Deoxycytidine deaminase, EC 3.5.4.5
   Deoxycytidine + H+ + H2O => Deoxyuridine + Ammonium  (cytosol)
   Genes: WP_024313426.1

73. Ribonucleoside-diphosphate reductase (CDP) (glutaredoxin)
   CDP + Glutaredoxin (reduced) => DCDP + Glutaredoxin (oxidized) + H2O  (cytosol)
   Genes: WP_024312748.1 and WP_024316208.1 and WP_024316209.1

74. Nucleoside triphosphate pyrophosphorylase (ctp), EC 3.6.1.8
   CTP + H2O => CMP + H+ + Diphosphate  (cytosol)
   Genes: WP_024316989.1 or WP_024317023.1 or WP_037069202.1

75. Diguanylate cyclase
   2 GTP => 2 Diphosphate + Cyclic diguanosine monophosphate  (cytosol)
   Genes: WP_018860060.1 or WP_024312808.1 or WP_024313183.1 or WP_024313421.1 or WP_024313612.1 or WP_024313684.1 or WP_024314699.1 or WP_024315692.1 or WP_024316069.1 or WP_024316218.1 or WP_024316363.1 or WP_024317576.1 or WP_024317577.1 or WP_024317618.1 or WP_024318272.1 or WP_024318516.1 or WP_024318616.1 or WP_037069386.1 or WP_037070220.1

76. GTP diphosphohydrolase, EC 3.6.1.5
   GTP + 2 H2O => GMP + 2 H+ + 2 Phosphate  (cytosol)
   Genes: WP_024318573.1

77. GTP amine hydrolysis (spontaneous)
   GTP + H+ + H2O => Ammonium + XTP  (cytosol)
   Genes: none (spontaneous)

78. Nucleoside triphosphate pyrophosphorylase (xtp), EC 3.6.1.66
   H2O + XTP => H+ + Diphosphate + Xanthosine 5'-phosphate  (cytosol)
   Genes: WP_024314500.1

79. Linear diguanylate phosphodiesterase
   H2O + 5-Phosphoguanylyl(3->5)guanosine => 2 GMP + H+  (cytosol)

80. Nucleoside-diphosphate kinase (ATP:GDP), EC 2.7.4.6
   ATP + GDP <=> ADP + GTP  (cytosol)
   Genes: WP_024314766.1 or WP_024316491.1

81. Nucleoside-diphosphate kinase (ATP:UDP), EC 2.7.4.6
   ATP + UDP <=> ADP + UTP  (cytosol)
   Genes: WP_024314766.1 or WP_024316491.1

82. Nucleoside triphosphate pyrophosphorylase (utp), EC 3.6.1.8
   H2O + UTP => H+ + Diphosphate + UMP  (cytosol)
   Genes: WP_024316989.1

83. Nicotinate-nucleotide adenylyltransferase, EC 2.7.7.18
   ATP + H+ + Nicotinate D-ribonucleotide <=> Deamino-NAD+ + Diphosphate  (cytosol)
   Genes: WP_024313283.1

84. 5'-nucleotidase (CMP), EC 3.1.3.91
   CMP + H2O => Cytidine + Phosphate  (cytosol)
   Genes: WP_024318091.1

85. Cytidine deaminase, EC 3.5.4.5
   Cytidine + H+ + H2O => Ammonium + Uridine  (cytosol)
   Genes: WP_024313426.1

86. ATP:cytidine 5'-phosphotransferase, EC 2.7.1.48
   ATP + Cytidine => ADP + CMP + H+  (cytosol)
   Genes: WP_024317620.1

87. Cytidine kinase (GTP), EC 2.7.1.48
   Cytidine + GTP => CMP + GDP + H+  (cytosol)
   Genes: WP_024317620.1

88. 5'-nucleotidase (AMP), EC 3.1.3.5
   AMP + H2O => Adenosine + Phosphate  (cytosol)
   Genes: WP_024318091.1

89. Adenosine deaminase, EC 3.5.4.4
   Adenosine + H+ + H2O => Inosine + Ammonium  (cytosol)
   Genes: WP_024313418.1

90. Inosine hydrolase, EC 3.2.2.8
   H2O + Inosine => Hypoxanthine + D-Ribose  (cytosol)
   Genes: WP_024312916.1 or WP_024314506.1

91. Adenosine kinase, EC 2.7.1.74
   Adenosine + ATP => ADP + AMP + H+  (cytosol)
   Genes: WP_024314766.1 or WP_024316252.1

92. Nucleoside-triphosphatase (GTP), EC 3.6.5.6
   GTP + H2O => GDP + H+ + Phosphate  (cytosol)
   Genes: WP_024316028.1

93. Nucleoside triphosphate pyrophosphorylase (gtp), EC 3.6.1.8
   GTP + H2O => GMP + H+ + Diphosphate  (cytosol)
   Genes: WP_024316989.1 or WP_024317023.1

94. Nucleoside triphosphate pyrophosphorylase (atp), EC 3.6.1.8
   ATP + H2O => AMP + H+ + Diphosphate  (cytosol)
   Genes: WP_024316989.1

95. Ribonucleoside-diphosphate reductase (ADP), EC 1.17.4.1
   ADP + Reduced thioredoxin => DADP + H2O + Oxidized thioredoxin  (cytosol)
   Genes: WP_024313188.1 or WP_024317861.1

96. Deoxyadenylate kinase, EC 2.7.4.3
   ATP + DAMP <=> ADP + DADP  (cytosol)
   Genes: WP_024313895.1 or WP_024314766.1

97. Nucleoside-diphosphate kinase (ATP:dADP), EC 2.7.4.6
   ATP + DADP <=> ADP + DATP  (cytosol)
   Genes: WP_024314766.1 or WP_024316491.1

98. Nucleoside triphosphate pyrophosphorylase (datp), EC 3.6.1.19
   DATP + H2O => DAMP + H+ + Diphosphate  (cytosol)
   Genes: WP_024316989.1

99. 5'-nucleotidase (dAMP), EC 3.1.3.89
   DAMP + H2O => Deoxyadenosine + Phosphate  (cytosol)
   Genes: WP_024318091.1

100. Deoxyadenosine deaminase, EC 3.5.4.4
   Deoxyadenosine + H+ + H2O => Deoxyinosine + Ammonium  (cytosol)
   Genes: WP_024313418.1

101. Ribonucleoside-diphosphate reductase (ADP) (glutaredoxin)
   ADP + Glutaredoxin (reduced) => DADP + Glutaredoxin (oxidized) + H2O  (cytosol)
   Genes: WP_024312748.1 and WP_024316208.1 and WP_024316209.1

102. Ribonucleoside-diphosphate reductase (GDP), EC 1.17.4.1
   GDP + Reduced thioredoxin => DGDP + H2O + Oxidized thioredoxin  (cytosol)
   Genes: WP_024313188.1 or WP_024317861.1 or (WP_024316208.1 and WP_024316209.1)

103. Deoxyguanylate kinase (dGMP:ATP), EC 2.7.4.8
   ATP + DGMP <=> ADP + DGDP  (cytosol)
   Genes: WP_024316475.1

104. Nucleoside-diphosphate kinase (ATP:dGDP), EC 2.7.4.6
   ATP + DGDP <=> ADP + DGTP  (cytosol)
   Genes: WP_024314766.1 or WP_024316491.1

105. Nucleoside triphosphate pyrophosphorylase (dgtp), EC 3.6.1.19
   DGTP + H2O => DGMP + H+ + Diphosphate  (cytosol)
   Genes: WP_024316989.1 or WP_024317023.1

106. 5'-nucleotidase (dGMP), EC 3.1.3.89
   DGMP + H2O => Deoxyguanosine + Phosphate  (cytosol)
   Genes: WP_024318091.1

107. Nucleoside triphosphate tripolyhydrolase, EC 3.1.5.1
   DGTP + H2O => Deoxyguanosine + Inorganic triphosphate  (cytosol)
   Genes: WP_024317445.1

108. Ribonucleoside-diphosphate reductase (GDP) (glutaredoxin)
   GDP + Glutaredoxin (reduced) => DGDP + Glutaredoxin (oxidized) + H2O  (cytosol)
   Genes: WP_024312748.1 and WP_024316208.1 and WP_024316209.1

109. Ribonucleoside-diphosphate reductase (UDP), EC 1.17.4.1
   Reduced thioredoxin + UDP => DUDP + H2O + Oxidized thioredoxin  (cytosol)
   Genes: WP_024313188.1 or WP_024317861.1

110. Ribonucleoside-diphosphate reductase (UDP) (glutaredoxin)
   Glutaredoxin (reduced) + UDP => DUDP + Glutaredoxin (oxidized) + H2O  (cytosol)
   Genes: WP_024312748.1 and WP_024316208.1 and WP_024316209.1

111. Ribonucleoside-triphosphate reductase (GTP) (flavodoxin)
   GTP + Flavodoxin (reduced) - obsolete => DGTP + H2O + Flavodoxin (oxidized) - obsolete  (cytosol)

Subsystem: Nucleotide Salvage Pathway